Organism: Buttiauxella brennerae ATCC 51605. Proteins placed by automatic annotation (unreviewed entries).

Member: acyl phosphate:glycerol-3-phosphate acyltransferase (EC 2.3.1.275). Genes: plsY (M975_0016, A0A1B7IX38)
  an acyl phosphate + sn-glycerol 3-phosphate = a 1-acyl-sn-glycero-3-phosphate + phosphate [RHEA:34075]
Member: phosphate acyltransferase (EC 2.3.1.274). Genes: plsX (M975_0977, A0A1B7IUK3)
  a fatty acyl-[ACP] + phosphate = an acyl phosphate + holo-[ACP] [RHEA:42292]

Pathway: phospholipid metabolism (lipid metabolism) in Buttiauxella brennerae ATCC 51605.
